One subsystem of EMBL GEMs Avibacterium paragallinarum JF4211, a genome-scale metabolic model of Avibacterium paragallinarum JF4211: 19 reactions and 16 genes.
The model file names no subsystems; reactions are grouped by the subsystem or pathway that their identifiers have in BiGG, VMH, KEGG or MetaCyc, so a group may be only a fragment of its pathway.

reaction | equation | compartment | EC | gene rule | PMID
Acetyl-CoA carboxylase | Acetyl-CoA + ATP + Bicarbonate -> ADP + H+ + Malonyl-CoA + Phosphate | cytosol | 6.4.1.2 | - | -
Malonyl-CoA-ACP transacylase | Acyl carrier protein + Malonyl-CoA <-> CoA + Malonyl-[acyl-carrier protein] | cytosol | 2.3.1.86 | WP_017805597.1 or (acpP [WP_017805595_1] and WP_017805597.1) | -
Fatty acid biosynthesis (n-C12:0) | Acetoacetyl-ACP + 14 H+ + 4 Malonyl-[acyl-carrier protein] + 10 NADPH -> 4 Acyl carrier protein + 4 CO2 + Dodecanoyl-ACP (n-C12:0ACP) + 5 H2O + 10 NADP+ | cytosol | - | (WP_017805596.1 and WP_017805900.1 and WP_017807229.1 and fabA [WP_017807287_1]) or (WP_017805596.1 and WP_017805900.1 and WP_017807229.1 and WP_035660215.1) | -
Acetyl-CoA ACP transacylase | Acyl carrier protein + Acetyl-CoA <-> Acetyl-ACP + CoA | cytosol | 2.3.1.86 | WP_017805598.1 or WP_017805900.1 or (acpP [WP_017805595_1] and WP_017805598.1) | -
Beta-ketoacyl-ACP synthase | Acetyl-ACP + H+ + Malonyl-[acyl-carrier protein] -> Acyl carrier protein + Acetoacetyl-ACP + CO2 | cytosol | 2.3.1.86 | WP_017805900.1 | -
Fatty acid biosynthesis (n-C14:0) | Acetoacetyl-ACP + 17 H+ + 5 Malonyl-[acyl-carrier protein] + 12 NADPH -> 5 Acyl carrier protein + 5 CO2 + 6 H2O + Myristoyl-ACP (n-C14:0ACP) + 12 NADP+ | cytosol | - | (WP_017805596.1 and WP_017805900.1 and WP_017807229.1 and fabA [WP_017807287_1]) or (WP_017805596.1 and WP_017805900.1 and WP_017807229.1 and WP_035660215.1) | -
Phosphatidic acid synthase (Ecoli) | Glycerol 3-phosphate + 0.14 Cis-hexadec-9-enoyl-[acyl-carrier protein] (n-C16:1) + 0.04 Myristoyl-ACP (n-C14:0ACP) + Cis-octadec-11-enoyl-[acyl-carrier protein] (n-C18:1) + 0.72 Palmitoyl-ACP (n-C16:0ACP) + 0.1 Cis-tetradec-7-enoyl-[acyl-carrier protein] (n-C14:1) -> 2 Acyl carrier protein + 0.02 Phosphatidate (E.coli) | cytosol | - | plsB [WP_017807023_1] and WP_017807167.1 | -
CDP-Diacylglycerol synthetase (Ecoli) | CTP + H+ + 0.02 Phosphatidate (E.coli) <-> Diphosphate + 0.02 CDPdiacylglycerol (E coli) | cytosol | - | WP_017807057.1 | -
Phosphatidylglycerol synthase (Ecoli) | Glycerol 3-phosphate + 0.02 CDPdiacylglycerol (E coli) <-> CMP + H+ + 0.02 Phosphatidylglycerophosphate (Ecoli) | cytosol | - | WP_017807251.1 | -
Phosphatidylglycerol phosphate phosphatase (Ecoli) | H2O + 0.02 Phosphatidylglycerophosphate (Ecoli) -> Phosphate + 0.02 Phosphatidylglycerol (Ecoli) | cytosol | 3.1.3.27 | WP_017805845.1 or HBL79_RS04795 [WP_017806513_1] | -
Phosphatidylserine syntase (Ecoli) | L-Serine + 0.02 CDPdiacylglycerol (E coli) <-> CMP + H+ + 0.02 Phosphatidylserine (Ecoli) | cytosol | - | WP_017806337.1 | -
Phosphatidylserine decarboxylase (Ecoli) | H+ + 0.02 Phosphatidylserine (Ecoli) -> CO2 + 0.02 Phosphatidylethanolamine (ecoli) | cytosol | 4.1.1.65 | WP_017805608.1 | -
Fatty acid biosynthesis (n-C14:1) | Acetoacetyl-ACP + 16 H+ + 5 Malonyl-[acyl-carrier protein] + 11 NADPH -> 5 Acyl carrier protein + 5 CO2 + 6 H2O + 11 NADP+ + Cis-tetradec-7-enoyl-[acyl-carrier protein] (n-C14:1) | cytosol | - | WP_017805596.1 and WP_017805900.1 and WP_017807229.1 and fabA [WP_017807287_1] and WP_035660215.1 | -
Fatty acid biosynthesis (n-C16:0) | Acetoacetyl-ACP + 20 H+ + 6 Malonyl-[acyl-carrier protein] + 14 NADPH -> 6 Acyl carrier protein + 6 CO2 + 7 H2O + 14 NADP+ + Palmitoyl-ACP (n-C16:0ACP) | cytosol | - | (WP_017805596.1 and WP_017805900.1 and WP_017807229.1 and fabA [WP_017807287_1]) or (WP_017805596.1 and WP_017805900.1 and WP_017807229.1 and WP_035660215.1) | -
Fatty acid biosynthesis (n-C16:1) | Acetoacetyl-ACP + 19 H+ + 6 Malonyl-[acyl-carrier protein] + 13 NADPH -> 6 Acyl carrier protein + 6 CO2 + 7 H2O + Cis-hexadec-9-enoyl-[acyl-carrier protein] (n-C16:1) + 13 NADP+ | cytosol | - | WP_017805596.1 and WP_017805900.1 and WP_017807229.1 and fabA [WP_017807287_1] and WP_035660215.1 | -
3-hydroxy-myristoyl-ACP synthesis | Dodecanoyl-ACP (n-C12:0ACP) + 2 H+ + Malonyl-[acyl-carrier protein] + NADPH -> (R)-3-Hydroxytetradecanoyl-[acyl-carrier protein] + Acyl carrier protein + CO2 + NADP+ | cytosol | - | WP_017805596.1 and WP_017805900.1 | -
Beta-ketoacyl-ACP synthase (2) | Acetyl-CoA + H+ + Malonyl-[acyl-carrier protein] -> Acetoacetyl-ACP + CO2 + CoA | cytosol | 2.3.1.180 | WP_017805598.1 | -
Malonyl-ACP decarboxylase | H+ + Malonyl-[acyl-carrier protein] -> Acetyl-ACP + CO2 | cytosol | 4.1.1.87 | WP_017805900.1 | -
Acyl-CoA dehydrogenase (butanoyl-CoA) | Butanoyl-CoA + FAD <-> Crotonoyl-CoA + FADH2 | cytosol | 1.3.99.3 | - | -

Subsystem: Membrane Lipid Metabolism